Lipoprotein biosynthesis (N-acyl transfer) in Streptomyces seoulensis

Class: Protein modification. Proteins placed by automatic annotation (unreviewed entries).

Member: apolipoprotein N-acyltransferase (EC 2.3.1.269). Genes: lnt (D0Z67_02130, A0A4P6TPL0), lnt (D0Z67_03565, A0A4P6TSF7)
  N-terminal S-1,2-diacyl-sn-glyceryl-L-cysteinyl-[lipoprotein] + a glycerophospholipid = N-acyl-S-1,2-diacyl-sn-glyceryl-L-cysteinyl-[lipoprotein] + a 2-acyl-sn-glycero-3-phospholipid + H(+) [RHEA:48228]
